Organism: Quercus lobata
Source: MapMan bin assignment (PLAZA 5.0)

Genes assigned to this bin (1):
- MGL (methionine gamma-lyase)

MapMan bin: Amino acid metabolism > degradation > methionine > methionine gamma-lyase
Identifier: 4.2.9.1
Parent bin: Amino acid metabolism > degradation > methionine
